Shoot gravitropism: development, growth, and architecture of shoot in response to gravity

Organism: Oryza nivara
Source: Plant Reactome R-ONI-9924422; GO: gravitropism (GO:0009630)

Inferred computationally, by protein orthology, from the curated rice pathway; names of forms and residue numbers follow that pathway's proteins.

Part of: Gravitropism under normal or artificial gravity environments
Contains the pathways:
- Gravity sensing and statolith sedimentation
- Strigolactone signaling
- Strigolactone-mediated axillary bud dormancy and suppression of tillering
- Shoot (tiller) formation and regulation of tiller angle
- Regulation of lemma joint development and leaf angle by cytokinin

Genes (sub-pathways included) (34): ONIVA01G06070, ONIVA01G07410, ONIVA01G12160, ONIVA01G14150, ONIVA01G28510, ONIVA01G31770, ONIVA01G35020, ONIVA02G05000, ONIVA02G25670, ONIVA02G31910, ONIVA02G32130, ONIVA02G34790, ONIVA03G04400, ONIVA03G06860, ONIVA03G07830, ONIVA03G11590, ONIVA03G15730, ONIVA03G32600, ONIVA04G19120, ONIVA04G19230, ONIVA06G03230, ONIVA06G27630, ONIVA06G29220, ONIVA07G01430, ONIVA08G03760, ONIVA08G16720, ONIVA08G19120, ONIVA08G22610, ONIVA10G02000, ONIVA10G15030, ONIVA11G03370, ONIVA11G13130, ONIVA11G18010, ONIVA12G00250